Nucleotide interconversion in Lachnospiraceae nov ERR2230057
Subsystem of AGORA2 Lachnospiraceae nov ERR2230057, a genome-scale metabolic model of Lachnospiraceae nov ERR2230057, version 2.01. It holds 37 reactions and 24 genes.
Reactions are grouped by the subsystem they have in other AGORA2 strains.

1. Adenylate Kinase, EC 2.7.4.3
   AMP + ATP ⇌ 2 ADP  (cytoplasm)
   Genes: ERR2230057.contigs.RAST.CDS.538

2. adenylate kinase (Inorganic triphosphate), EC 2.7.4.3
   AMP + triphosphate(5-) ⇌ ADP + Diphosphate  (cytoplasm)
   Genes: ERR2230057.contigs.RAST.CDS.538

3. ADPribose Diphosphatase, EC 3.6.1.13
   ADPribose + Water → AMP + 2 proton + alpha-D-Ribose 5-phosphate  (cytoplasm)
   Genes: ERR2230057.contigs.RAST.CDS.3263

4. Adenylosuccinate Synthase, EC 6.3.4.4
   L-aspartate + GTP + IMP → N6-(1,2-Dicarboxyethyl)-AMP + GDP + 2 proton + hydrogenphosphate  (cytoplasm)
   Genes: ERR2230057.contigs.RAST.CDS.2718

5. 3, 5-Bisphosphate Nucleotidase, EC 3.1.3.7, 3.1.3.97
   Water + adenosine 3,5-bismonophosphate(4-) → AMP + hydrogenphosphate  (cytoplasm)

6. ATPcytidine 5-Phosphotransferase, EC 2.7.1.213, 2.7.1.48
   ATP + Cytidine → ADP + CMP + proton  (cytoplasm)
   Genes: ERR2230057.contigs.RAST.CDS.2754

7. cytidine kinase (GTP), EC 2.7.1.213, 2.7.1.48
   Cytidine + GTP → CMP + GDP + proton  (cytoplasm)
   Genes: ERR2230057.contigs.RAST.CDS.2754

8. ITPcytidine 5-phosphotransferase, EC 2.7.4.14
   Cytidine + ITP(3-) → CMP + proton + IDP(3-)  (cytoplasm)
   Genes: ERR2230057.contigs.RAST.CDS.2373 or ERR2230057.contigs.RAST.CDS.2621 or ERR2230057.contigs.RAST.CDS.3084

9. Cytidylate Kinase (CMP), EC 2.7.4.14, 2.7.4.25
   ATP + CMP ⇌ ADP + CDP  (cytoplasm)
   Genes: ERR2230057.contigs.RAST.CDS.3084 or ERR2230057.contigs.RAST.CDS.2621 or ERR2230057.contigs.RAST.CDS.2373

10. Nucleoside-Diphosphate Kinase (ATP:CDP), EC 2.7.4.6
   ATP + CDP ⇌ ADP + CTP  (cytoplasm)

11. dCTP deaminase, EC 3.5.4.13
   CTP + Water + proton → Ammonium + UTP  (cytoplasm)
   Genes: ERR2230057.contigs.RAST.CDS.2627

12. CTP Synthase (NH3), EC 6.3.4.2
   ATP + Ammonium + UTP → ADP + CTP + 2 proton + hydrogenphosphate  (cytoplasm)
   Genes: ERR2230057.contigs.RAST.CDS.264

13. ribonucleoside-triphosphate reductase (CTP), EC 1.17.4.2
   CTP + Reduced thioredoxin → dCTP + Water + Oxidized thioredoxin  (cytoplasm)
   Genes: ERR2230057.contigs.RAST.CDS.1714 or ERR2230057.contigs.RAST.CDS.240

14. dCTP deaminase, EC 3.5.4.13
   dCTP + Water + proton → dUTP + Ammonium  (cytoplasm)
   Genes: ERR2230057.contigs.RAST.CDS.2627

15. UTPcytidine 5-phosphotransferase, EC 2.7.1.48
   Cytidine + UTP → CMP + proton + UDP  (cytoplasm)
   Genes: ERR2230057.contigs.RAST.CDS.2754

16. Nucleoside-Diphosphate Kinase (ATP:UDP), EC 2.7.4.6
   ATP + UDP ⇌ ADP + UTP  (cytoplasm)

17. ribonucleoside-triphosphate reductase (UTP), EC 1.17.4.2
   Reduced thioredoxin + UTP → dUTP + Water + Oxidized thioredoxin  (cytoplasm)
   Genes: ERR2230057.contigs.RAST.CDS.240 or ERR2230057.contigs.RAST.CDS.1714

18. Cytidylate Kinase (dCMP), EC 2.7.4.13, 2.7.4.14, 2.7.4.25
   ATP + dCMP ⇌ ADP + dCDP  (cytoplasm)
   Genes: ERR2230057.contigs.RAST.CDS.2373 or ERR2230057.contigs.RAST.CDS.2621 or ERR2230057.contigs.RAST.CDS.3084

19. Deoxyadenosine Deaminase, EC 3.5.4.4
   2-deoxyadenosine + Water + proton → Deoxyinosine + Ammonium  (cytoplasm)
   Genes: ERR2230057.contigs.RAST.CDS.2459

20. Deoxyguanylate Kinase (dGMP:ATP), EC 2.7.4.12, 2.7.4.13, 2.7.4.8
   ATP + dGMP ⇌ ADP + dGDP  (cytoplasm)
   Genes: ERR2230057.contigs.RAST.CDS.2692 or ERR2230057.contigs.RAST.CDS.88

21. Deoxyuridine Phosphorylase, EC 2.4.2.1, 2.4.2.2, 2.4.2.3, 2.4.2.4
   Deoxyuridine + hydrogenphosphate ⇌ 2-Deoxy-D-ribose 1-phosphate + uracil  (cytoplasm)
   Genes: ERR2230057.contigs.RAST.CDS.2460

22. IMP Dehydrogenase, EC 1.1.1.205
   Water + IMP + Nicotinamide adenine dinucleotide → proton + Nicotinamide adenine dinucleotide - reduced + Xanthosine 5-phosphate  (cytoplasm)
   Genes: ERR2230057.contigs.RAST.CDS.2807 or ERR2230057.contigs.RAST.CDS.3040

23. GMP Synthase, EC 6.3.5.2
   ATP + L-glutamine + Water + Xanthosine 5-phosphate → AMP + L-glutamate + GMP + 2 proton + Diphosphate  (cytoplasm)
   Genes: ERR2230057.contigs.RAST.CDS.2454

24. Guanylate Kinase (GMP:ATP), EC 2.7.4.8
   ATP + GMP ⇌ ADP + GDP  (cytoplasm)
   Genes: ERR2230057.contigs.RAST.CDS.88 or ERR2230057.contigs.RAST.CDS.2692

25. guanylate kinase (GMPdATP), EC 2.7.4.8
   dATP + GMP ⇌ dADP + GDP  (cytoplasm)
   Genes: ERR2230057.contigs.RAST.CDS.88 or ERR2230057.contigs.RAST.CDS.2692

26. ATP:AMP Phosphotransferase Ec:2.7.4.11
   ATP + dAMP(2-) ⇌ ADP + dADP  (cytoplasm)
   Genes: ERR2230057.contigs.RAST.CDS.538

27. Nucleoside-Diphosphate Kinase (ATP:GDP), EC 2.7.4.6
   ATP + GDP ⇌ ADP + GTP  (cytoplasm)

28. Purine-Nucleoside Phosphorylase (Adenosine), EC 2.4.2.1
   Adenosine + hydrogenphosphate ⇌ Adenine + alpha-D-Ribose 1-phosphate  (cytoplasm)
   Genes: ERR2230057.contigs.RAST.CDS.2460

29. adenine deaminase, EC 3.5.4.2
   Adenine + Water + proton → Hypoxanthine + Ammonium  (cytoplasm)
   Genes: ERR2230057.contigs.RAST.CDS.1417 or ERR2230057.contigs.RAST.CDS.1418

30. hypoxanthine dehydrogenase, EC 1.17.1.4
   Water + Hypoxanthine + Nicotinamide adenine dinucleotide → proton + Nicotinamide adenine dinucleotide - reduced + Xanthine  (cytoplasm)
   Genes: ERR2230057.contigs.RAST.CDS.2815 or ERR2230057.contigs.RAST.CDS.2816

31. Purine-Nucleoside Phosphorylase (Xanthosine), EC 2.4.2.-, 2.4.2.1
   hydrogenphosphate + xanthosine ⇌ alpha-D-Ribose 1-phosphate + Xanthine  (cytoplasm)
   Genes: ERR2230057.contigs.RAST.CDS.2460

32. ribonucleoside-triphosphate reductase (ATP), EC 1.17.4.2
   ATP + Reduced thioredoxin → dATP + Water + Oxidized thioredoxin  (cytoplasm)
   Genes: ERR2230057.contigs.RAST.CDS.240 or ERR2230057.contigs.RAST.CDS.1714

33. ribonucleoside-triphosphate reductase (GTP), EC 1.17.4.2
   GTP + Reduced thioredoxin → dGTP + Water + Oxidized thioredoxin  (cytoplasm)
   Genes: ERR2230057.contigs.RAST.CDS.240 or ERR2230057.contigs.RAST.CDS.1714

34. Thymidylate Synthase, EC 2.1.1.45
   dUMP + 5,10-Methylenetetrahydrofolate → 7,8-Dihydrofolate + dTMP  (cytoplasm)
   Genes: ERR2230057.contigs.RAST.CDS.2544

35. DTMP Kinase, EC 2.7.4.12, 2.7.4.13, 2.7.4.9
   ATP + dTMP → ADP + dTDP  (cytoplasm)
   Genes: ERR2230057.contigs.RAST.CDS.666

36. Nucleoside-Diphosphate Kinase (ATP:dTDP), EC 2.7.4.6
   ATP + dTDP ⇌ ADP + dTTP  (cytoplasm)

37. UMP Kinase, EC 2.7.4.14, 2.7.4.22, 2.7.4.4
   ATP + UMP ⇌ ADP + UDP  (cytoplasm)

Genes: ERR2230057.contigs.RAST.CDS.1417, ERR2230057.contigs.RAST.CDS.1418, ERR2230057.contigs.RAST.CDS.538, ERR2230057.contigs.RAST.CDS.3263, ERR2230057.contigs.RAST.CDS.2718, ERR2230057.contigs.RAST.CDS.264, ERR2230057.contigs.RAST.CDS.2754, ERR2230057.contigs.RAST.CDS.2373, ERR2230057.contigs.RAST.CDS.2621, ERR2230057.contigs.RAST.CDS.3084, ERR2230057.contigs.RAST.CDS.2459, ERR2230057.contigs.RAST.CDS.2627, ERR2230057.contigs.RAST.CDS.2692, ERR2230057.contigs.RAST.CDS.88, ERR2230057.contigs.RAST.CDS.666, ERR2230057.contigs.RAST.CDS.2460, ERR2230057.contigs.RAST.CDS.2454, ERR2230057.contigs.RAST.CDS.2815, ERR2230057.contigs.RAST.CDS.2816, ERR2230057.contigs.RAST.CDS.2807, ERR2230057.contigs.RAST.CDS.3040, ERR2230057.contigs.RAST.CDS.240, ERR2230057.contigs.RAST.CDS.1714, ERR2230057.contigs.RAST.CDS.2544